Organism: Physcomitrium patens
Source: MapMan bin assignment (MapMan store resource 542)

Genes assigned to this bin (8):
pp3s30_870v3.1 pp3c12_3180v3.1 pp3c12_8070v3.1 pp3s34_180v3.1 pp3c4_4410v3.1 pp3s46_240v3.1 pp3s30_770v3.1 pp3c11_22600v3.1

MapMan bin: Solute transport > carrier-mediated transport > MFS superfamily > phosphate transporter (PHT4)
Identifier: 24.2.2.7
Parent bin: Solute transport > carrier-mediated transport > MFS superfamily
